AGORA2 Eggerthella lenta 326I6NA: Aminosugar metabolism
Organism: Eggerthella lenta 326I6NA
14 reactions and 42 genes.

1. N-acetylmannosamine 6-phosphate epimerase, EC 5.1.3.9
   N-acetyl-D-mannosamine 6-phosphate(2-) <=> N-acetyl-D-glucosamine 6-phosphate(2-)  (cytosol)
   Genes: Eggerthella_lenta_326I6NA.CDS.1898 or Eggerthella_lenta_326I6NA.CDS.1898_CDS
   MetaNetX MNXR81674

2. N-Acetylglucosamine-6-Phosphate Deacetylase, EC 3.5.1.25
   N-acetyl-D-glucosamine 6-phosphate(2-) + Water => Acetate + D-Glucosamine 6-phosphate  (cytosol)
   Genes: Eggerthella_lenta_326I6NA.CDS.1900_CDS or Eggerthella_lenta_326I6NA.CDS.1900
   Rhea 22939; KEGG R02059; MetaNetX MNXR95528

3. Glucosamine-6-Phosphate Deaminase, EC 3.5.99.6
   D-Glucosamine 6-phosphate + Water => D-Fructose 6-phosphate + Ammonium  (cytosol)
   Genes: Eggerthella_lenta_326I6NA.CDS.1901_CDS or Eggerthella_lenta_326I6NA.CDS.1901
   Rhea 12175; KEGG R00765; MetaNetX MNXR99905

4. Glutamine-Fructose-6-Phosphate Transaminase, EC 2.6.1.16
   D-Fructose 6-phosphate + L-glutamine => D-Glucosamine 6-phosphate + L-glutamate  (cytosol)
   Genes: (Eggerthella_lenta_326I6NA.CDS.2825 or Eggerthella_lenta_326I6NA.CDS.2825_CDS) or (Eggerthella_lenta_326I6NA.CDS.181 or Eggerthella_lenta_326I6NA.CDS.181_CDS)
   MetaNetX MNXR100107

5. UDPglucosamine 4-epimerase
   UDP-glucosamine <=> UDP-galactosamine  (cytosol)
   Genes: Eggerthella_lenta_326I6NA.CDS.2587 or Eggerthella_lenta_326I6NA.CDS.2430 or Eggerthella_lenta_326I6NA.CDS.1578 or Eggerthella_lenta_326I6NA.CDS.1578_CDS or Eggerthella_lenta_326I6NA.CDS.2430_CDS or Eggerthella_lenta_326I6NA.CDS.2587_CDS

6. UDP-N-Acetylglucosamine Diphosphorylase, EC 2.7.7.23
   N-Acetyl-D-glucosamine 1-phosphate + proton + UTP => Diphosphate + UDP-N-acetyl-alpha-D-glucosamine(2-)  (cytosol)
   Genes: (Eggerthella_lenta_326I6NA.CDS.1115 or Eggerthella_lenta_326I6NA.CDS.1115_CDS) and (Eggerthella_lenta_326I6NA.CDS.1115_CDS or Eggerthella_lenta_326I6NA.CDS.1115)
   MetaNetX MNXR105033

7. UDP-N-acetylglucosamine 2-epimerase, EC 5.1.3.14
   UDP-N-acetyl-alpha-D-glucosamine(2-) <=> UDP-N-acetyl-D-mannosamine  (cytosol)
   Genes: Eggerthella_lenta_326I6NA.CDS.295_CDS or Eggerthella_lenta_326I6NA.CDS.2413 or Eggerthella_lenta_326I6NA.CDS.2413_CDS or Eggerthella_lenta_326I6NA.CDS.2316 or Eggerthella_lenta_326I6NA.CDS.2316_CDS or Eggerthella_lenta_326I6NA.CDS.295
   MetaNetX MNXR55976

8. beta-1,4-N-acetylmannosaminyltransferase, EC 2.4.1.187
   UDP-N-acetyl-D-mannosamine + Undecaprenyl diphospho N-acetyl-glucosamine <=> N-Acetyl-beta-D-mannosaminyl-1,4-N-acetyl-D- glucosaminyldiphosphoundecaprenol + proton + UDP  (cytosol)
   Genes: Eggerthella_lenta_326I6NA.CDS.2412 or Eggerthella_lenta_326I6NA.CDS.2412_CDS
   MetaNetX MNXR71097

9. UDP-N-acetyl-D-glucosamine 2-epimerase (Hydrolysis), EC 3.2.1.183, 5.1.3.14, 5.1.3.7
   Water + UDP-N-acetyl-alpha-D-glucosamine(2-) <=> N-acetyl-D-mannosamine + proton + UDP  (cytosol)
   Genes: Eggerthella_lenta_326I6NA.CDS.295 or Eggerthella_lenta_326I6NA.CDS.2413_CDS or Eggerthella_lenta_326I6NA.CDS.2413 or Eggerthella_lenta_326I6NA.CDS.2316 or Eggerthella_lenta_326I6NA.CDS.2316_CDS or Eggerthella_lenta_326I6NA.CDS.295_CDS
   KEGG R00414; MetaNetX MNXR105025

10. N-acetylneuraminate synthase, EC 2.5.1.56, 4.1.3.19
   N-acetyl-D-mannosamine + Water + Phosphoenolpyruvate => N-acetylneuraminate + hydrogenphosphate  (cytosol)
   Genes: Eggerthella_lenta_326I6NA.CDS.3058 or Eggerthella_lenta_326I6NA.CDS.2431_CDS or Eggerthella_lenta_326I6NA.CDS.3058_CDS or Eggerthella_lenta_326I6NA.CDS.2431
   MetaNetX MNXR26433

11. CMP Sialic Acid Synthase, EC 2.7.7.43
   N-acetylneuraminate + CTP => CMP-N-acetyl-beta-neuraminate(2-) + Diphosphate  (cytosol)
   Genes: Eggerthella_lenta_326I6NA.CDS.2429_CDS or Eggerthella_lenta_326I6NA.CDS.2429 or Eggerthella_lenta_326I6NA.CDS.3059 or Eggerthella_lenta_326I6NA.CDS.2432 or Eggerthella_lenta_326I6NA.CDS.3059_CDS or Eggerthella_lenta_326I6NA.CDS.2432_CDS
   MetaNetX MNXR68555

12. UDP-N-Acetylglucosamine 4-Epimerase, EC 5.1.3.7
   UDP-N-acetyl-alpha-D-glucosamine(2-) <=> UDP-N-acetyl-D-galactosamine(2-)  (cytosol)
   Genes: Eggerthella_lenta_326I6NA.CDS.1578_CDS or Eggerthella_lenta_326I6NA.CDS.1578 or Eggerthella_lenta_326I6NA.CDS.2587_CDS or Eggerthella_lenta_326I6NA.CDS.2430_CDS or Eggerthella_lenta_326I6NA.CDS.2587 or Eggerthella_lenta_326I6NA.CDS.2430
   MetaNetX MNXR55978

13. UDP-N-acetylglucosamine 1-carboxyvinyltransferase (EC 2.5.1.7)
   Phosphoenolpyruvate + UDP-N-acetyl-alpha-D-glucosamine(2-) <=> hydrogenphosphate + UDP-N-acetyl-3-O-(1-carboxyvinyl)-D-glucosamine  (cytosol)
   Genes: Eggerthella_lenta_326I6NA.CDS.2944 or Eggerthella_lenta_326I6NA.CDS.2944_CDS
   MetaNetX MNXR55980

14. UDPgalactopyranose mutase, EC 5.4.99.9
   UDP-D-galactose(2-) => UDP-D-galacto-1,4-furanose  (cytosol)
   Genes: Eggerthella_lenta_326I6NA.CDS.1673_CDS or Eggerthella_lenta_326I6NA.CDS.1673 or Eggerthella_lenta_326I6NA.CDS.617 or Eggerthella_lenta_326I6NA.CDS.617_CDS
   MetaNetX MNXR55999

Genes: Eggerthella_lenta_326I6NA.CDS.3058, Eggerthella_lenta_326I6NA.CDS.2431_CDS, Eggerthella_lenta_326I6NA.CDS.3058_CDS, Eggerthella_lenta_326I6NA.CDS.2431, Eggerthella_lenta_326I6NA.CDS.1900_CDS, Eggerthella_lenta_326I6NA.CDS.1900, Eggerthella_lenta_326I6NA.CDS.1898, Eggerthella_lenta_326I6NA.CDS.1898_CDS, Eggerthella_lenta_326I6NA.CDS.2429_CDS, Eggerthella_lenta_326I6NA.CDS.2429, Eggerthella_lenta_326I6NA.CDS.3059, Eggerthella_lenta_326I6NA.CDS.2432, Eggerthella_lenta_326I6NA.CDS.3059_CDS, Eggerthella_lenta_326I6NA.CDS.2432_CDS, Eggerthella_lenta_326I6NA.CDS.2587, Eggerthella_lenta_326I6NA.CDS.2430, Eggerthella_lenta_326I6NA.CDS.1578, Eggerthella_lenta_326I6NA.CDS.1578_CDS, Eggerthella_lenta_326I6NA.CDS.2430_CDS, Eggerthella_lenta_326I6NA.CDS.2587_CDS, Eggerthella_lenta_326I6NA.CDS.1901_CDS, Eggerthella_lenta_326I6NA.CDS.1901, Eggerthella_lenta_326I6NA.CDS.2825, Eggerthella_lenta_326I6NA.CDS.2825_CDS, Eggerthella_lenta_326I6NA.CDS.181, Eggerthella_lenta_326I6NA.CDS.181_CDS, Eggerthella_lenta_326I6NA.CDS.2412, Eggerthella_lenta_326I6NA.CDS.2412_CDS, Eggerthella_lenta_326I6NA.CDS.295_CDS, Eggerthella_lenta_326I6NA.CDS.2413, Eggerthella_lenta_326I6NA.CDS.2413_CDS, Eggerthella_lenta_326I6NA.CDS.2316, Eggerthella_lenta_326I6NA.CDS.2316_CDS, Eggerthella_lenta_326I6NA.CDS.295, Eggerthella_lenta_326I6NA.CDS.2944, Eggerthella_lenta_326I6NA.CDS.2944_CDS, Eggerthella_lenta_326I6NA.CDS.1115, Eggerthella_lenta_326I6NA.CDS.1115_CDS, Eggerthella_lenta_326I6NA.CDS.1673_CDS, Eggerthella_lenta_326I6NA.CDS.1673, Eggerthella_lenta_326I6NA.CDS.617, Eggerthella_lenta_326I6NA.CDS.617_CDS